One subsystem of AGORA2 Bacillus subtilis B 1, a genome-scale metabolic model of Bacillus subtilis B 1, version 2.01: 26 reactions and 20 genes.

1. Deoxyribokinase, EC 2.7.1.15
   ATP + 2-deoxy-D-ribose => 2-deoxy-D-ribose 5-phosphate(2-) + ADP + H+  (cytosol)
   Genes: Bacillus_subtilis_B_1__.RAST.CDS.622
   Rhea 30874; KEGG R02750; MetaNetX MNXR97781

2. 2-Deoxy-D-ribose-5-phosphate acetaldehyde-lyase, EC 4.1.2.4
   2-deoxy-D-ribose 5-phosphate(2-) <=> Acetaldehyde + Glyceraldehyde 3-phosphate  (cytosol)
   Genes: Bacillus_subtilis_B_1__.RAST.CDS.250
   MetaNetX MNXR50871

3. 2-dehydro-3-deoxy-D-gluconate-6-phosphate, EC 4.1.2.14
   2-Dehydro-3-deoxy-D-gluconate 6-phosphate <=> Glyceraldehyde 3-phosphate + Pyruvate  (cytosol)
   Genes: Bacillus_subtilis_B_1__.RAST.CDS.2505 and Bacillus_subtilis_B_1__.RAST.CDS.2505
   MetaNetX MNXR55318

4. Transaldolase, EC 2.2.1.2
   Glyceraldehyde 3-phosphate + Sedoheptulose 7-phosphate <=> D-Erythrose 4-phosphate + D-Fructose 6-phosphate  (cytosol)
   Genes: Bacillus_subtilis_B_1__.RAST.CDS.495
   KEGG R01827; MetaNetX MNXR104715

5. Sedoheptulose 1,7-bisphosphate D-glyceraldehyde-3-phosphate-lyase, EC 4.1.2.13
   Sedoheptulose 1,7-bisphosphate <=> Dihydroxyacetone phosphate + D-Erythrose 4-phosphate  (cytosol)
   Genes: Bacillus_subtilis_B_1__.RAST.CDS.494
   MetaNetX MNXR2186

6. Transketolase, EC 2.2.1.1
   D-Erythrose 4-phosphate + D-xylulose 5-phosphate(2-) <=> D-Fructose 6-phosphate + Glyceraldehyde 3-phosphate  (cytosol)
   Genes: Bacillus_subtilis_B_1__.RAST.CDS.2477
   KEGG R01830; MetaNetX MNXR104869

7. Transketolase, EC 2.2.1.1
   alpha-D-Ribose 5-phosphate + D-xylulose 5-phosphate(2-) <=> Glyceraldehyde 3-phosphate + Sedoheptulose 7-phosphate  (cytosol)
   Genes: Bacillus_subtilis_B_1__.RAST.CDS.2477
   MetaNetX MNXR104868

8. ATPSedoheptulose 7-phosphate 1-phosphotransferase, EC 2.7.1.11
   ATP + Sedoheptulose 7-phosphate => ADP + H+ + Sedoheptulose 1,7-bisphosphate  (cytosol)
   Genes: Bacillus_subtilis_B_1__.RAST.CDS.3862
   MetaNetX MNXR4174

9. 2-Deoxy-D-Ribose 1-Phosphate 1, 5-Phosphomutase Ec:5.4.2.7
   2-Deoxy-D-ribose 1-phosphate <=> 2-deoxy-D-ribose 5-phosphate(2-)  (cytosol)
   Genes: Bacillus_subtilis_B_1__.RAST.CDS.3121
   MetaNetX MNXR4396

10. beta-D-Glucose-6-phosphateNADP+ 1-oxoreductase, EC 1.1.1.49
   beta-D-glucose 6-phosphate + NADP+ <=> 6-phospho-D-glucono-1,5-lactone + H+ + NADPH  (cytosol)
   Genes: Bacillus_subtilis_B_1__.RAST.CDS.3428
   MetaNetX MNXR2456

11. 6-Phosphogluconolactonase, EC 3.1.1.31
   6-phospho-D-glucono-1,5-lactone + H2O => 6-Phospho-D-gluconate + H+  (cytosol)
   Genes: Bacillus_subtilis_B_1__.RAST.CDS.1968
   Rhea 12559; KEGG R02035; MetaNetX MNXR102539

12. Phosphogluconate Dehydrogenase, EC 1.1.1.351, 1.1.1.44
   6-Phospho-D-gluconate + NADP+ => CO2 + NADPH + D-ribulose 5-phosphate(2-)  (cytosol)
   Genes: Bacillus_subtilis_B_1__.RAST.CDS.3429
   Rhea 10119; KEGG R01528; MetaNetX MNXR100389

13. Ribulose 5-Phosphate 3-Epimerase, EC 5.1.3.1
   D-ribulose 5-phosphate(2-) <=> D-xylulose 5-phosphate(2-)  (cytosol)
   Genes: Bacillus_subtilis_B_1__.RAST.CDS.2259
   KEGG R01529; MetaNetX MNXR104083

14. Ribose-5-Phosphate Isomerase, EC 5.3.1.6
   alpha-D-Ribose 5-phosphate <=> D-ribulose 5-phosphate(2-)  (cytosol)
   Genes: Bacillus_subtilis_B_1__.RAST.CDS.515
   MetaNetX MNXR104084

15. phosphogluconate dehydrogenase, NAD-dependent
   6-Phospho-D-gluconate + NAD+ => CO2 + NADH + D-ribulose 5-phosphate(2-)  (cytosol)
   Genes: Bacillus_subtilis_B_1__.RAST.CDS.3429
   MetaNetX MNXR22552

16. glucose 6-phosphate dehydrogenase
   D-Glucose 6-phosphate + NADP+ => 6-phospho-D-glucono-1,5-lactone + H+ + NADPH  (cytosol)
   Genes: Bacillus_subtilis_B_1__.RAST.CDS.3428

17. beta-D-Glucose:NAD+ 1-oxoreductase, EC 1.1.1.47
   beta D-glucose + NAD+ <=> Gluconolactone + H+ + NADH  (cytosol)
   Genes: Bacillus_subtilis_B_1__.RAST.CDS.2610 or Bacillus_subtilis_B_1__.RAST.CDS.3353
   MetaNetX MNXR14840

18. D-Glucono-1,5-lactone lactonohydrolase, EC 3.1.1.17
   Gluconolactone + H2O <=> D-gluconate + H+  (cytosol)
   Genes: Bacillus_subtilis_B_1__.RAST.CDS.905
   MetaNetX MNXR5689

19. gluconokinase, EC 2.7.1.12
   ATP + D-gluconate => 6-Phospho-D-gluconate + ADP + H+  (cytosol)
   Genes: Bacillus_subtilis_B_1__.RAST.CDS.796
   Rhea 19436; KEGG R01737; MetaNetX MNXR100390

20. beta-D-Glucose:NADP+ 1-oxoreductase, EC 1.1.1.47
   beta D-glucose + NADP+ <=> Gluconolactone + H+ + NADPH  (cytosol)
   Genes: Bacillus_subtilis_B_1__.RAST.CDS.3353 or Bacillus_subtilis_B_1__.RAST.CDS.2610
   MetaNetX MNXR6068

21. Phosphopentomutase, EC 5.4.2.-, 5.4.2.2, 5.4.2.7
   alpha-D-Ribose 1-phosphate <=> alpha-D-Ribose 5-phosphate  (cytosol)
   Genes: Bacillus_subtilis_B_1__.RAST.CDS.3121
   MetaNetX MNXR103115

22. Phosphoribosylpyrophosphate Synthetase, EC 2.7.6.1
   ATP + alpha-D-Ribose 5-phosphate <=> AMP + H+ + 5-Phospho-alpha-D-ribose 1-diphosphate  (cytosol)
   Genes: Bacillus_subtilis_B_1__.RAST.CDS.33
   MetaNetX MNXR103215

23. Ribokinase, EC 2.7.1.15
   ATP + D-ribose => ADP + H+ + alpha-D-Ribose 5-phosphate  (cytosol)
   Genes: Bacillus_subtilis_B_1__.RAST.CDS.622
   MetaNetX MNXR103431

24. D-Ribulokinase, EC 2.7.1.47
   ATP + D-ribulose => ADP + H+ + D-ribulose 5-phosphate(2-)  (cytosol)
   Genes: Bacillus_subtilis_B_1__.RAST.CDS.3820

25. L-ribulokinase (L-ribulose), EC 2.7.1.16
   ATP + L-Ribulose => ADP + H+ + L-Ribulose 5-phosphate  (cytosol)
   Genes: Bacillus_subtilis_B_1__.RAST.CDS.3820
   MetaNetX MNXR5448

26. Xylulokinase, EC 2.7.1.17
   ATP + D-xylulose => ADP + H+ + D-xylulose 5-phosphate(2-)  (cytosol)
   Genes: Bacillus_subtilis_B_1__.RAST.CDS.2443
   KEGG R01639; MetaNetX MNXR105255

Genes: Bacillus_subtilis_B_1__.RAST.CDS.622, Bacillus_subtilis_B_1__.RAST.CDS.250, Bacillus_subtilis_B_1__.RAST.CDS.2505, Bacillus_subtilis_B_1__.RAST.CDS.494, Bacillus_subtilis_B_1__.RAST.CDS.905, Bacillus_subtilis_B_1__.RAST.CDS.3428, Bacillus_subtilis_B_1__.RAST.CDS.3429, Bacillus_subtilis_B_1__.RAST.CDS.796, Bacillus_subtilis_B_1__.RAST.CDS.2610, Bacillus_subtilis_B_1__.RAST.CDS.3353, Bacillus_subtilis_B_1__.RAST.CDS.3862, Bacillus_subtilis_B_1__.RAST.CDS.1968, Bacillus_subtilis_B_1__.RAST.CDS.3121, Bacillus_subtilis_B_1__.RAST.CDS.33, Bacillus_subtilis_B_1__.RAST.CDS.3820, Bacillus_subtilis_B_1__.RAST.CDS.2259, Bacillus_subtilis_B_1__.RAST.CDS.515, Bacillus_subtilis_B_1__.RAST.CDS.495, Bacillus_subtilis_B_1__.RAST.CDS.2477, Bacillus_subtilis_B_1__.RAST.CDS.2443

Subsystem: Pentose phosphate pathway